AGORA2 Streptococcus pasteurianus ATCC 43144: Purine catabolism
Organism: Streptococcus pasteurianus ATCC 43144
8 reactions and 8 genes.

- 5-amino-1-(5-phospho-D-ribosyl)imidazole-4-carboxylate + H+ → 5-amino-1-(5-phospho-D-ribosyl)imidazole + CO2 in the cytosol. 5aizc decarboxylase (EC 4.1.1.21), encoded by (SGPB_RS00275 and SGPB_RS00280) or SGPB_RS00280 or SGPB_RS00275.
- Adenosine + H2O + H+ → Inosine + Ammonium in the cytosol. Adenosine Deaminase (EC 3.5.4.4), encoded by SGPB_RS07135.
- Inosine + phosphate ⇌ Hypoxanthine + alpha-D-Ribose 1-phosphate in the cytosol. Purine-Nucleoside Phosphorylase (Inosine) (EC 2.4.2.1, 2.4.2.15), encoded by SGPB_RS04265 or SGPB_RS00270 or SGPB_RS04280.
- Deoxyinosine + phosphate ⇌ 2-Deoxy-D-ribose 1-phosphate + Hypoxanthine in the cytosol. Purine-Nucleoside Phosphorylase (Deoxyinosine) (EC 2.4.2.1, 2.4.2.4), encoded by SGPB_RS04265 or SGPB_RS00270 or SGPB_RS04280.
- 2-deoxyadenosine + phosphate ⇌ 2-Deoxy-D-ribose 1-phosphate + Adenine in the cytosol. Purine-Nucleoside Phosphorylase (Deoxyadenosine) (EC 2.4.2.1), encoded by SGPB_RS04265 or SGPB_RS00270 or SGPB_RS04280.
- Deoxyguanosine + phosphate ⇌ 2-Deoxy-D-ribose 1-phosphate + Guanine in the cytosol. Purine-Nucleoside Phosphorylase (Deoxyguanosine) (EC 2.4.2.1, 2.4.2.4), encoded by SGPB_RS04265 or SGPB_RS00270 or SGPB_RS04280.
- Guanosine + phosphate ⇌ Guanine + alpha-D-Ribose 1-phosphate in the cytosol. Purine-Nucleoside Phosphorylase (Guanosine) (EC 2.4.2.1, 2.4.2.15), encoded by SGPB_RS04280 or SGPB_RS00270 or SGPB_RS04265.
- 5-Phospho-alpha-D-ribose 1-diphosphate + Xanthine → Diphosphate + Xanthosine 5-phosphate in the cytosol. xanthine phosphoribosyltransferase (EC 2.4.2.22, 2.4.2.8), encoded by SGPB_RS00075 or SGPB_RS04715.